# Collecting duct acid secretion - Arvicola amphibius (Eurasian water vole)
KEGG pathway aamp04966
Organism: Arvicola amphibius (Eurasian water vole) (Eukaryotes > Animals > Mammals > Rodents)
The steps and any description are KEGG's general ones. This genome's genes are matched to them by orthology.
Class: Organismal Systems > Excretory system

## Genes
Atp4a (119821880): LOW QUALITY PROTEIN: potassium-transporting ATPase alpha chain 1 [K01542; EC 7.2.2.19]
Atp4b (119813512): potassium-transporting ATPase subunit beta [K01543; EC 7.2.2.19]
Atp6v1a (119824496): V-type proton ATPase catalytic subunit A [K02145; EC 7.1.2.2]
Atp6v0d1 (119801787): V-type proton ATPase subunit d 1 [K02146]
Atp6v0d2 (119826034): V-type proton ATPase subunit d 2 [K02146]
Atp6v1b1 (119808023): LOW QUALITY PROTEIN: V-type proton ATPase subunit B, kidney isoform [K02147]
Atp6v1b2 (119813387): V-type proton ATPase subunit B, brain isoform [K02147]
Atp6v1c2 (119807856): V-type proton ATPase subunit C 2 isoform X1 [K02148]
Atp6v1c1 (119823117): V-type proton ATPase subunit C 1 [K02148]
119814857: V-type proton ATPase subunit D [K02149]
Atp6v1d (119818609): V-type proton ATPase subunit D [K02149]
Atp6v1e1 (119808179): V-type proton ATPase subunit E 1 [K02150]
Atp6v1e2 (119808411): V-type proton ATPase subunit E 2 [K02150]
Atp6v1f (119807656): V-type proton ATPase subunit F [K02151]
Atp6v1g1 (119817591): V-type proton ATPase subunit G 1 [K02152]
Atp6v1g2 (119822528): V-type proton ATPase subunit G 2 [K02152]
Atp6v1g3 (119828141): V-type proton ATPase subunit G 3 isoform X1 [K02152]
Atp6v0e2 (119806372): V-type proton ATPase subunit e 2 [K02153]
Atp6v0e1 (119812550): V-type proton ATPase subunit e 1 [K02153]
Atp6v0a4 (119806679): V-type proton ATPase 116 kDa subunit a isoform X1 [K02154]
Atp6v0a1 (119811158): V-type proton ATPase 116 kDa subunit a1 isoform X1 [K02154]
Tcirg1 (119811779): V-type proton ATPase 116 kDa subunit a3 [K02154]
Atp6v0a2 (119824754): V-type proton ATPase 116 kDa subunit a2 [K02154]
Atp6v0c (119812171): V-type proton ATPase 16 kDa proteolipid subunit [K02155]
119816934: chloride channel Kb [K05018]
Slc4a1 (119812891): solute carrier family 4 (anion exchanger), member 1 [K06573]
Slc12a7 (119808807): solute carrier family 12 (potassium/chloride transporter), member 7 [K13627]
119800670: carbonic anhydrase 2 [K18245; EC 4.2.1.1]
Ca2 (119826287): carbonic anhydrase 2 [K18245; EC 4.2.1.1]
